Organism: Corynebacterium liangguodongii. Proteins placed by automatic annotation (unreviewed entries).

Sub-pathway: 1-deoxy-D-xylulose 5-phosphate from D-glyceraldehyde 3-phosphate and pyruvate
Step 1 of 1: 1-deoxy-D-xylulose-5-phosphate synthase (EC 2.2.1.7). Genes: dxs (C3E79_06355, A0A2S0WH29)
  D-glyceraldehyde 3-phosphate + pyruvate + H(+) = 1-deoxy-D-xylulose 5-phosphate + CO2 [RHEA:12605]

Pathway: 1-deoxy-D-xylulose 5-phosphate biosynthesis (metabolic intermediate biosynthesis) in Corynebacterium liangguodongii.
